MapMan bin: RNA biosynthesis > transcriptional regulation > transcription factor (bHLH)
Species: Daucus carota
Database: MapMan bin assignment (PLAZA 5.0)
Identifier: 15.5.30
Parent bin: RNA biosynthesis > transcriptional regulation

Genes assigned to this bin (194):
DCAR_000434, DCAR_000540, DCAR_000544, DCAR_000545, DCAR_000616, DCAR_001361, DCAR_001572, DCAR_001687, DCAR_001792, DCAR_002048, DCAR_002356, DCAR_002688, DCAR_002739, DCAR_002885, DCAR_003527, DCAR_003829, DCAR_004166, DCAR_004178, DCAR_004239, DCAR_004291, DCAR_004632, DCAR_004707, DCAR_004708, DCAR_004752, DCAR_004769,
DCAR_005396, DCAR_005536, DCAR_005631, DCAR_005744, DCAR_006116, DCAR_006122, DCAR_006303, DCAR_006548, DCAR_006550, DCAR_006551, DCAR_006552, DCAR_006987, DCAR_006988, DCAR_007080, DCAR_007086, DCAR_007143, DCAR_007211, DCAR_007224, DCAR_007515, DCAR_007601, DCAR_007817, DCAR_008102, DCAR_008106, DCAR_008114, DCAR_008117,
DCAR_008254, DCAR_008270, DCAR_009550, DCAR_009888, DCAR_009965, DCAR_009999, DCAR_010002, DCAR_010015, DCAR_010178, DCAR_010463, DCAR_010625, DCAR_010739, DCAR_010759, DCAR_010766, DCAR_010767, DCAR_010769, DCAR_010770, DCAR_011136, DCAR_011142, DCAR_011357, DCAR_011967, DCAR_012062, DCAR_012331, DCAR_012515, DCAR_012684,
DCAR_012813, DCAR_012866, DCAR_012875, DCAR_012876, DCAR_013315, DCAR_013566, DCAR_013568, DCAR_013646, DCAR_014190, DCAR_014197, DCAR_014476, DCAR_014671, DCAR_014672, DCAR_014673, DCAR_014674, DCAR_015144, DCAR_015369, DCAR_015681, DCAR_015869, DCAR_016180, DCAR_016590, DCAR_017032, DCAR_017942, DCAR_018019, DCAR_018020,
DCAR_018023, DCAR_018026, DCAR_018028, DCAR_018135, DCAR_018278, DCAR_018460, DCAR_018540, DCAR_018541, DCAR_018542, DCAR_018543, DCAR_018679, DCAR_019207, DCAR_019332, DCAR_019383, DCAR_019435, DCAR_019446, DCAR_020069, DCAR_020074, DCAR_020305, DCAR_020561, DCAR_020568, DCAR_020569, DCAR_020925, DCAR_021193, DCAR_021251,
DCAR_021286, DCAR_021411, DCAR_021526, DCAR_021531, DCAR_021549, DCAR_021919, DCAR_021955, DCAR_022244, DCAR_022499, DCAR_022520, DCAR_022765, DCAR_022957, DCAR_022979, DCAR_023069, DCAR_023362, DCAR_023525, DCAR_023730, DCAR_023757, DCAR_024117, DCAR_024199, DCAR_024900, DCAR_024901, DCAR_024963, DCAR_025008, DCAR_025094,
DCAR_025258, DCAR_025656, DCAR_025738, DCAR_025840, DCAR_025842, DCAR_025855, DCAR_026020, DCAR_026040, DCAR_026065, DCAR_026090, DCAR_026259, DCAR_026367, DCAR_026538, DCAR_026607, DCAR_026671, DCAR_026689, DCAR_026740, DCAR_026988, DCAR_027105, DCAR_027267, DCAR_027275, DCAR_027401, DCAR_027937, DCAR_028008, DCAR_028691,
DCAR_029089, DCAR_029122, DCAR_029188, DCAR_029297, DCAR_029341, DCAR_029561, DCAR_029642, DCAR_030086, DCAR_030325, DCAR_030460, DCAR_030559, DCAR_030600, DCAR_031033, DCAR_031077, DCAR_031087, DCAR_031333, DCAR_031419, DCAR_031998, DCAR_032206
